Protein homeostasis > autophagy > phagophore expansion > ATG8-phosphatidylethanolamine conjugation system > ATG8-maturation peptidase (ATG4)
Medicago truncatula, MapMan bin assignment (PLAZA 5.0)

Identifier: 19.3.3.4.2
Parent bin: Protein homeostasis > autophagy > phagophore expansion > ATG8-phosphatidylethanolamine conjugation system

Genes assigned to this bin (1):
- Medtr7g081230
